Biotin biosynthesis in Corynebacterium lizhenjunii

Class: Cofactor biosynthesis. Proteins placed by automatic annotation (unreviewed entries).

Sub-pathway: biotin from 7,8-diaminononanoate
Step 2 of 2: biotin synthase (EC 2.8.1.6). Genes: bioB (G7Y31_00360, A0A7T0P9X3)
  (4R,5S)-dethiobiotin + (sulfur carrier)-SH + 2 reduced [2Fe-2S]-[ferredoxin] + 2 S-adenosyl-L-methionine = (sulfur carrier)-H + biotin + 2 5'-deoxyadenosine + 2 L-methionine + 2 oxidized [2Fe-2S]-[ferredoxin] [RHEA:22060]
